A KEGG organism pathway
Organism: Salvelinus namaycush (lake trout) (Eukaryotes > Animals > Fishes > other Teleostei)
Derived from the reference map by orthology, which does not show that the pathway is active here.

## Interactions and regulation (reference wiring, genes placed by orthology)
* ptch1/120062919 [PTCH1] inhibits 120031810 [SMO]/120032283 [SMO].
* 120032501 [SMURF] group (120032501 [SMURF], 120034150 [SMURF], 120039033 [SMURF], 120065829 [SMURF]) activates ptch1/120062919 [PTCH1].
* stk36 inhibits 120017501 [SUFU]/120046444 [SUFU].
* grk5l group (grk5l, grk6, 120021543 [GRK4_5_6], 120025823 [GRK4_5_6], 120030515 [GRK4_5_6], 120063387 [GRK4_5_6]) activates 120031810 [SMO]/120032283 [SMO] by phosphorylation.
* prkacba group (prkacba, 120019042 [PKA], 120020291 [PKA], 120033914 [PKA], 120039714 [PKA], 120055956 [PKA]) activates 120031810 [SMO]/120032283 [SMO] by phosphorylation.
* csnk1g2b group (csnk1g2b, 120048228 [CSNK1A], 120062544 [CSNK1A], 120020745 [CSNK1G], 120035643 [CSNK1G], 120041352 [CSNK1G], 120052491 [CSNK1G], 120054039 [CSNK1G], 120066388 [CSNK1G], 120029827 [CSNK1E], 120033923 [CSNK1E], 120037868 [CSNK1E], 120045709 [CSNK1E]) activates 120031810 [SMO]/120032283 [SMO] by phosphorylation.

## Genes
* 120033312: glycogen synthase kinase-3 beta isoform X1 [K03083; EC 2.7.11.26]
* 120051240: glycogen synthase kinase-3 beta-like isoform X1 [K03083; EC 2.7.11.26]
* 120058450: glycogen synthase kinase-3 beta-like isoform X1 [K03083; EC 2.7.11.26]
* 120064165: glycogen synthase kinase-3 beta-like isoform X1 [K03083; EC 2.7.11.26]
* 120031983: S-phase kinase-associated protein 1 [K03094]
* 120056939: S-phase kinase-associated protein 1 isoform X1 [K03094]
* 120020331: cullin-1 [K03347]
* 120027736: cullin-1-like isoform X1 [K03347]
* 120055897: cullin-1-like [K03347]
* 120045059: F-box/WD repeat-containing protein 11-like [K03362]
* 120048172: F-box/WD repeat-containing protein 11-like [K03362]
* 120057210: F-box/WD repeat-containing protein 11-like isoform X1 [K03362]
* 120062303: F-box/WD repeat-containing protein 11 isoform X1 [K03362]
* 120034372: RING-box protein 1 [K03868; EC 2.3.2.32]
* 120037660: RING-box protein 1 [K03868; EC 2.3.2.32]
* 120018436: cullin-3 [K03869]
* 120020115: cullin-3-like [K03869]
* 120028634: cullin-3 [K03869]
* 120056174: cullin-3-like [K03869]
* 120019042: cAMP-dependent protein kinase catalytic subunit alpha-like isoform X1 [K04345; EC 2.7.11.11]
* 120020291: cAMP-dependent protein kinase catalytic subunit beta-like [K04345; EC 2.7.11.11]
* 120033914: cAMP-dependent protein kinase catalytic subunit alpha [K04345; EC 2.7.11.11]
* 120039714: cAMP-dependent protein kinase catalytic subunit alpha isoform X1 [K04345; EC 2.7.11.11]
* prkacba (120054595): protein kinase, cAMP-dependent, catalytic, beta a isoform X1 [K04345; EC 2.7.11.11]
* 120055956: cAMP-dependent protein kinase catalytic subunit beta [K04345; EC 2.7.11.11]
* 120023676: bone morphogenetic protein 4-like [K04662]
* 120032501: E3 ubiquitin-protein ligase SMURF2-like isoform X1 [K04678; EC 2.3.2.26]
* 120034150: E3 ubiquitin-protein ligase SMURF2 isoform X1 [K04678; EC 2.3.2.26]
* 120039033: E3 ubiquitin-protein ligase SMURF2-like [K04678; EC 2.3.2.26]
* 120065829: E3 ubiquitin-protein ligase SMURF2-like isoform X1 [K04678; EC 2.3.2.26]
* ptch1 (120044320): protein patched homolog 1 [K06225]
* 120062919: protein patched homolog 1-like [K06225]
* 120031810: smoothened homolog [K06226]
* 120032283: smoothened homolog [K06226]
* stk36 (120057378): serine/threonine-protein kinase 36 [K06228; EC 2.7.11.1]
* 120017501: suppressor of fused homolog isoform X1 [K06229]
* 120046444: suppressor of fused homolog isoform X1 [K06229]
* 120021543: G protein-coupled receptor kinase 5-like [K08291; EC 2.7.11.16]
* 120025823: G protein-coupled receptor kinase 6-like [K08291; EC 2.7.11.16]
* 120030515: G protein-coupled receptor kinase 6-like isoform X1 [K08291; EC 2.7.11.16]
* grk5l (120044494): G protein-coupled receptor kinase 5 [K08291; EC 2.7.11.16]
* grk6 (120057037): G protein-coupled receptor kinase 6 [K08291; EC 2.7.11.16]
* 120063387: G protein-coupled receptor kinase 5-like isoform X1 [K08291; EC 2.7.11.16]
* 120048228: casein kinase I isoform X1 [K08957; EC 2.7.11.1]
* 120062544: casein kinase I-like isoform X1 [K08957; EC 2.7.11.1]
* 120020745: casein kinase I-like isoform X1 [K08958; EC 2.7.11.1]
* 120035643: casein kinase I [K08958; EC 2.7.11.1]
* 120041352: casein kinase I-like [K08958; EC 2.7.11.1]
* 120052491: casein kinase I-like isoform X1 [K08958; EC 2.7.11.1]
* 120054039: casein kinase I-like isoform X1 [K08958; EC 2.7.11.1]
* csnk1g2b (120054828): casein kinase I isoform X1 [K08958; EC 2.7.11.1]
* 120066388: casein kinase I-like isoform X1 [K08958; EC 2.7.11.1]
* 120029827: casein kinase I-like [K08960; EC 2.7.11.1]
* 120033923: casein kinase I-like [K08960; EC 2.7.11.1]
* 120037868: casein kinase I [K08960; EC 2.7.11.1]
* 120045709: casein kinase I-like [K08960; EC 2.7.11.1]
* 120034238: speckle-type POZ protein-like [K10523]
* 120040733: speckle-type POZ protein [K10523]
* 120046377: speckle-type POZ protein-like [K10523]
* 120058538: speckle-type POZ protein-like A [K10523]
* 120064502: speckle-type POZ protein-like A [K10523]
* hhat (120046626): protein-cysteine N-palmitoyltransferase HHAT [K24678; EC 2.3.1.-]
* 120019016: protein dispatched homolog 1-like [K24680]
* 120024094: protein dispatched homolog 1-like isoform X1 [K24680]

Name of this pathway: Hedgehog signaling pathway - fly - Salvelinus namaycush (lake trout)
KEGG pathway snh04341
Class: Environmental Information Processing > Signal transduction
